Spermidine biosynthesis in Haloferax litoreum

Class: Amine and polyamine biosynthesis. Proteins placed by automatic annotation (unreviewed entries).

Sub-pathway: spermidine from putrescine
Step 1 of 1: spermidine synthase (EC 2.5.1.16). Genes: speE (GJR96_03955, A0A6A8GH84)
  S-adenosyl 3-(methylsulfanyl)propylamine + putrescine = S-methyl-5'-thioadenosine + spermidine + H(+) [RHEA:12721]
